Organism: Marinobacter excellens LAMA 842. Proteins placed by automatic annotation (unreviewed entries).

Sub-pathway: L-leucine from 3-methyl-2-oxobutanoate
Step 1 of 4: 2-isopropylmalate synthase (EC 2.3.3.13). Genes: leuA (J122_3044, A0A137S629), leuA (J122_567, A0A137SGX5)
  3-methyl-2-oxobutanoate + acetyl-CoA + H2O = (2S)-2-isopropylmalate + CoA + H(+) [RHEA:21524]
Step 2 of 4: 3-isopropylmalate dehydratase (EC 4.2.1.33). Genes: leuD (J122_717, A0A137SHC9), leuC (J122_716, A0A137SHD0)
  (2R,3S)-3-isopropylmalate = (2S)-2-isopropylmalate [RHEA:32287]
Step 3 of 4: 3-isopropylmalate dehydrogenase (EC 1.1.1.85). Genes: leuB (J122_718, A0A137SHE7)
  (2R,3S)-3-isopropylmalate + NAD(+) = 4-methyl-2-oxopentanoate + CO2 + NADH [RHEA:32271]
Step 4 of 4: branched-chain-amino-acid transaminase (EC 2.6.1.42). Genes: ilvE (J122_2378, A0A137SAI8)
  L-leucine + 2-oxoglutarate = 4-methyl-2-oxopentanoate + L-glutamate [RHEA:18321]
  L-isoleucine + 2-oxoglutarate = (S)-3-methyl-2-oxopentanoate + L-glutamate [RHEA:24801]
  L-valine + 2-oxoglutarate = 3-methyl-2-oxobutanoate + L-glutamate [RHEA:24813]

Pathway: L-leucine biosynthesis (amino-acid biosynthesis) in Marinobacter excellens LAMA 842.
